MapMan bin: Lipid metabolism > lipid A biosynthesis > tetra-acyl-disaccharide kinase (LpxK)
Species: Populus trichocarpa
Database: MapMan bin assignment (PLAZA 5.0)
Identifier: 5.6.5
Parent bin: Lipid metabolism > lipid A biosynthesis

Genes assigned to this bin (1):
- LOC18095915 (probable tetraacyldisaccharide 4'-kinase, mitochondrial)
